Organism: Ooceraea biroi. Proteins placed by automatic annotation (unreviewed entries).

Other members. Genes: X777_11817 (A0A026W2L7)

Pathway: prostaglandin biosynthesis (lipid metabolism) in Ooceraea biroi.
